Gut microbiome atlas model msp_0351: genome-scale metabolic model of unclassified Bacteroides (metagenomic species pangenome msp_0351)
An automatically built model of a metagenomic species pangenome from the Human Gut Microbiome Atlas. It has no gene rules.

The model has 1557 reactions, 1499 metabolites and 0 genes. Metabolites by compartment: cytosol 1355, boundary 143, extracellularC 1.
The model file names no subsystems; reactions are grouped by the subsystem or pathway that their identifiers have in BiGG, VMH, KEGG or MetaCyc, so a group may be only a fragment of its pathway.

Subsystems (reactions, genes):
- Reactions with no subsystem: 419, 0
- Transport: 154, 0
- Exchange and demand reactions: 134, 0
- Purine metabolism: 63, 0
- Pyrimidine metabolism: 47, 0
- Fatty acid biosynthesis: 45, 0
- Porphyrin and chlorophyll metabolism: 36, 0
- Glycine, serine and threonine metabolism: 26, 0
- Pentose and glucuronate interconversions: 23, 0
- Metabolism of xenobiotics by cytochrome P450: 20, 0
- Cysteine and methionine metabolism: 19, 0
- Galactose metabolism: 19, 0
- Phenylalanine, tyrosine and tryptophan biosynthesis: 18, 0
- Aminoacyl-tRNA biosynthesis: 18, 0
- Alanine, aspartate and glutamate metabolism: 17, 0
- One carbon pool by folate: 17, 0
- Terpenoid backbone biosynthesis: 17, 0
- Glycolysis / Gluconeogenesis: 15, 0
- Starch and sucrose metabolism: 15, 0
- Lysine biosynthesis: 15, 0
- Nicotinate and nicotinamide metabolism: 14, 0
- Arginine and proline metabolism: 14, 0
- Ubiquinone and other terpenoid-quinone biosynthesis: 14, 0
- Pentose phosphate pathway: 14, 0
- Amino sugar and nucleotide sugar metabolism: 13, 0
- Folate biosynthesis: 13, 0
- Glutathione metabolism: 13, 0
- Histidine metabolism: 13, 0
- Pantothenate and CoA biosynthesis: 12, 0
- Fructose and mannose metabolism: 12, 0
- Lipopolysaccharide biosynthesis: 12, 0
- Valine, leucine and isoleucine biosynthesis: 11, 0
- Riboflavin metabolism: 10, 0
- Vitamin B6 metabolism: 10, 0
- Pyruvate metabolism: 10, 0
- Glycerophospholipid metabolism: 10, 0
- Glyoxylate and dicarboxylate metabolism: 9, 0
- Glycerolipid metabolism: 9, 0
- Propanoate metabolism: 9, 0
- Fatty Acid Degradation: 9, 0
- Valine, leucine and isoleucine degradation: 8, 0
- Butanoate metabolism: 8, 0
- Peptidoglycan biosynthesis: 8, 0
- Thiamine metabolism: 7, 0
- Drug metabolism - other enzymes: 7, 0
- Streptomycin biosynthesis: 6, 0
- Steroid hormone biosynthesis: 6, 0
- Primary bile acid biosynthesis: 6, 0
- Citrate cycle (TCA cycle): 5, 0
- Methane metabolism: 5, 0
- Biotin metabolism: 5, 0
- Cyanoamino acid metabolism: 5, 0
- Sphingolipid metabolism: 4, 0
- Selenocompound metabolism: 4, 0
- Drug metabolism - cytochrome P450: 4, 0
- Nitrogen metabolism: 3, 0
- D-Glutamine and D-glutamate metabolism: 3, 0
- beta-Alanine metabolism: 3, 0
- Sulfur metabolism: 3, 0
- Phenylalanine metabolism: 3, 0
- Tyrosine metabolism: 3, 0
- Inositol phosphate metabolism: 3, 0
- Lipoic acid metabolism: 3, 0
- Nitrotoluene degradation: 3, 0
- Taurine and hypotaurine metabolism: 2, 0
- D-Alanine metabolism: 2, 0
- Synthesis and degradation of ketone bodies: 2, 0
- Tryptophan metabolism: 2, 0
- Carbon fixation in photosynthetic organisms: 2, 0
- L-idonate degradation: 2, 0
- Penicillin and cephalosporin biosynthesis: 2, 0
- Phosphonate and phosphinate metabolism: 2, 0
- Phenylpropanoid biosynthesis: 2, 0
- Butirosin and neomycin biosynthesis: 2, 0
- Naphthalene degradation: 2, 0
- Ascorbate and aldarate metabolism: 2, 0
- superpathway of fatty acid biosynthesis II (plant): 2, 0
- Chloroalkane and chloroalkene degradation: 2, 0
- (aminomethyl)phosphonate degradation: 1, 0
- Tropane, piperidine and pyridine alkaloid biosynthesis: 1, 0
- pyruvate fermentation to acetate and lactate I: 1, 0
- superoxide radicals degradation: 1, 0
- glucose and glucose-1-phosphate degradation: 1, 0
- superpathway of chorismate metabolism: 1, 0
- S-methyl-5-thio-alpha-D-ribose 1-phosphate degradation II: 1, 0
- sorbitol biosynthesis II: 1, 0
- beta-alanine biosynthesis II: 1, 0
- glycerol degradation V: 1, 0
- D-arabinose degradation II: 1, 0
- sedoheptulose bisphosphate bypass: 1, 0
- homospermidine biosynthesis: 1, 0
- Retinol metabolism: 1, 0
- L-lysine biosynthesis I: 1, 0
- methylglyoxal degradation VI: 1, 0
- Lysine degradation: 1, 0
- Benzoate degradation: 1, 0
- D-Arginine and D-ornithine metabolism: 1, 0
- lactose degradation II: 1, 0
- Caprolactam degradation: 1, 0
- Polycyclic aromatic hydrocarbon degradation: 1, 0
- Aminobenzoate degradation: 1, 0
- Biosynthesis of ansamycins: 1, 0
- colanic acid building blocks biosynthesis: 1, 0
- formaldehyde oxidation II (glutathione-dependent): 1, 0
- long-chain fatty acid activation: 1, 0
- N-Glycan biosynthesis: 1, 0
- Ether lipid metabolism: 1, 0
- Glycosphingolipid biosynthesis - ganglio series: 1, 0
- UREA CYCLE: 1, 0
- Biosynthesis of unsaturated fatty acids: 1, 0
- Styrene degradation: 1, 0
- superpathway of cytosolic glycolysis (plants), pyruvate dehydrogenase and TCA cycle: 1, 0
- palmitate biosynthesis I (animals and fungi): 1, 0
- superpathway of branched chain amino acid biosynthesis: 1, 0
- spermine and spermidine degradation I: 1, 0
- superpathway of phospholipid biosynthesis I (bacteria): 1, 0
- Flavone and flavonol biosynthesis: 1, 0
- 1,5-anhydrofructose degradation: 1, 0
- Fluorobenzoate degradation: 1, 0
- sulfide oxidation III (persulfide dioxygenase): 1, 0
- ketogluconate metabolism: 1, 0
- Polyketide sugar unit biosynthesis: 1, 0
- ATP biosynthesis: 1, 0
- L-leucine degradation I: 1, 0

Biomass reaction Biomass_Bacteria: 54.613 H2O + 59.98 ATP + 0.001787 NAD + 4.5e-05 NADH + 0.000335 NADPH + 0.000112 NADP + 0.000168 CoA + 0.01128 NH3 + 0.000223 FAD + 0.000223 Pyridoxal phosphate + 0.000223 S-Adenosyl-L-methionine + 0.000279 Acetyl-CoA + 0.2557 L-Glutamate + 0.000223 Heme + 0.003008 Mn2+ + 0.5953 Glycine + 0.003008 Zn2+ + 0.4991 L-Alanine + 0.2091 GTP + 0.3334 L-Lysine + 0.2342 L-Aspartate + 0.000223 GSH + 0.00376 Sulfate + 0.2874 L-Arginine + 0.1298 CTP + 0.2557 L-Glutamine + 0.2097 L-Serine + 0.000223 TPP + 0.003008 Cu2+ + 0.1493 L-Methionine + 0.1401 UTP + 0.004512 Ca2+ + 0.05523 L-Tryptophan + 0.18 L-Phenylalanine + 0.134 L-Tyrosine + 3.1e-05 Malonyl-CoA + 9.8e-05 Succinyl-CoA + 0.08899 L-Cysteine + 0.000223 Tetrahydrofolate + 0.004512 Cl- + 0.4378 L-Leucine + 0.02481 dATP + 0.03327 Putrescine + 0.0921 L-Histidine + 0.000223 5-10-Methylenetetrahydrofolate + 0.2148 L-Proline + 0.2342 L-Asparagine + 0.003008 Co2+ + 0.4119 L-Valine + 0.2465 L-Threonine + 0.000223 10-Formyltetrahydrofolate + 0.000223 Chorismate + 0.000223 Riboflavin + 0.02561 dGTP + 0.007519 Mg + 0.006744 Spermidine + 0.2823 L-Isoleucine + 0.000223 5-Methyltetrahydrofolate + 0.02561 dCTP + 0.02481 TTP + 0.000223 Siroheme + 5.5e-05 Bactoprenyl diphosphate + 0.006767 Fe2+ + 0.006767 fe3 + 0.001345 two linked disacharide tripeptide murein units (uncrosslinked, middle of chain) + 0.000605 two disacharide linked murein units, tripeptide crosslinked tetrapeptide (A2pm->D-ala) (middle of chain) + 0.005381 two linked disacharide tetrapeptide murein units (uncrosslinked, middle of chain) + 0.005448 two disacharide linked murein units, tetrapeptide corsslinked tetrapeptide (A2pm->D-ala) (middle of chain) + 0.000673 three disacharide linked murein units (tetrapeptide crosslinked tetrapeptide (A2pm->D-ala) & tetrapeptide corsslinked tetrapeptide (A2pm->D-ala)) (middle of chain) => 59.81 ADP + 58.8062 Phosphate + 0.7498 PPi + 59.81 H+ + Biomass